Inorganic Ion Transport and Metabolism in Tsukamurella paurometabola DSM 20162
Subsystem of EMBL GEMs Tsukamurella paurometabola DSM 20162, a genome-scale metabolic model of Tsukamurella paurometabola DSM 20162. It holds 30 reactions and 15 genes.
The model file names no subsystems; reactions are grouped by the subsystem or pathway that their identifiers have in BiGG, VMH, KEGG or MetaCyc, so a group may be only a fragment of its pathway.

1. Arsenate reductase (ASR), EC 1.20.4.1
   Arsenate + 2 Reduced glutathione → Arsenite + Oxidized glutathione + H2O  (cytosol)
   Genes: WP_013127790.1

2. Cobalt (Co+2) ABC transporter (periplasm) (COBALT2abcpp)
   ATP [cytosol] + Co2+ [cytosol] + H2O [cytosol] → ADP [cytosol] + H+ [cytosol] + Phosphate [cytosol] + Co2+ [periplasm]
   Genes: WP_013125168.1

3. Cobalt (Co+2) transport out via proton antiport (periplasm) (COBALT2t3pp)
   Co2+ [cytosol] + H+ [periplasm] → H+ [cytosol] + Co2+ [periplasm]
   Genes: WP_013127618.1

4. Glycosyl transferase (ENTERGLCT1)
   Enterochelin + UDPglucose → H+ + UDP + Enterobactin monoglycosylated  (cytosol)
   Genes: WP_013128063.1

5. Glycosyl transferase (ENTERGLCT2)
   UDPglucose + Enterobactin monoglycosylated → H+ + UDP + Salmochelin-S4  (cytosol)
   Genes: WP_013128063.1

6. FMNH2-dependent monooxygenase (FDMO), EC 1.14.14.5
   Reduced FMN + Isethionic acid + O2 → FMN + Glycolaldehyde + H+ + H2O + Sulfite  (cytosol)
   Genes: WP_013126038.1

7. FMNH2-dependent monooxygenase (methanesulfonate) (FDMO2), EC 1.14.14.5
   Reduced FMN + Methanesulfonate + O2 → Formaldehyde + FMN + H+ + H2O + Sulfite  (cytosol)
   Genes: WP_013126038.1

8. FMNH2-dependent monooxygenase (ethanesulfonate) (FDMO3)
   Ethanesulfonate + Reduced FMN + O2 → Acetaldehyde + FMN + H+ + H2O + Sulfite  (cytosol)
   Genes: WP_013126038.1

9. FMNH2-dependent monooxygenase (butanesulfonate) (FDMO4), EC 1.14.14.5
   Butanesulfonate + Reduced FMN + O2 → Butanal + FMN + H+ + H2O + Sulfite  (cytosol)
   Genes: WP_013126038.1

10. FMNH2-dependent monooxygenase (sulfoacetate) (FDMO6)
   Reduced FMN + O2 + Sulfoacetate → FMN + Glyoxylate + H+ + H2O + Sulfite  (cytosol)
   Genes: WP_013126038.1

11. Iron (II) transport via ABC system (periplasm) (FE2abcpp)
   ATP [cytosol] + H2O [cytosol] + Fe2+ [periplasm] → ADP [cytosol] + Fe2+ [cytosol] + H+ [cytosol] + Phosphate [cytosol]
   Genes: WP_013124755.1

12. Iron (II) transport in via proton symport (periplasm) (FE2t2pp)
   Fe2+ [periplasm] + H+ [periplasm] → Fe2+ [cytosol] + H+ [cytosol]
   Genes: WP_013125534.1

13. Enterochelin transport (secretion periplasm) (FEENTERtex)
   Enterochelin [periplasm] + H+ [periplasm] → H+ [cytosol] + Enterochelin [extracellular space]

14. Ferroxidase (FEROpp), EC 1.16.3.1
   4 Fe2+ + 4 H+ + O2 → 4 Fe3+ + 2 H2O  (periplasm)
   Genes: WP_013128084.1

15. Magnesium (Mg+2) ABC transporter (ubtake, periplasm) (MG2uabcpp), EC 3.6.3.2
   ATP [cytosol] + H2O [cytosol] + Magnesium [periplasm] → ADP [cytosol] + H+ [cytosol] + Magnesium [cytosol] + Phosphate [cytosol]
   Genes: WP_013125891.1 or WP_013127908.1 or WP_083773772.1

16. Manganese (Mn+2) transport out via proton antiport (periplasm) (MN2t3pp)
   Mn2+ [cytosol] + H+ [periplasm] → H+ [cytosol] + Mn2+ [periplasm]
   Genes: WP_013127618.1

17. Sodium proton antiporter (H:NA is 2) (periplasm) (NAt3_2pp)
   Sodium [cytosol] + 2 H+ [periplasm] → 2 H+ [cytosol] + Sodium [periplasm]
   Genes: WP_013127195.1 or WP_013128491.1

18. Sodium transport out via proton antiport (cytoplasm to periplasm) (NAt3pp)
   Sodium [cytosol] + H+ [periplasm] → H+ [cytosol] + Sodium [periplasm]
   Genes: WP_013126308.1

19. Ammonia reversible transport (periplasm) (NH4tpp)
   Ammonium [periplasm] ⇌ Ammonium [cytosol]
   Genes: none (spontaneous)

20. O2 transport via diffusion (periplasm) (O2tpp)
   O2 [periplasm] ⇌ O2 [cytosol]
   Genes: none (spontaneous)

21. Phosphate transport via ABC system (uptake, periplasm) (PIuabcpp), EC 3.6.3.27
   ATP [cytosol] + H2O [cytosol] + Phosphate [periplasm] → ADP [cytosol] + H+ [cytosol] + 2 Phosphate [cytosol]

22. Salmochelin S4 transport secretion periplasm (SALCHS4tex)
   H+ [periplasm] + Salmochelin-S4 [periplasm] → H+ [cytosol] + Salmochelin-S4 [extracellular space]

23. Cadmium (Cd+2) transport out via proton antiport (periplasm) (CD2t3pp)
   Cadmium [cytosol] + H+ [periplasm] → H+ [cytosol] + Cadmium [periplasm]
   Genes: WP_013127618.1

24. Cadmium (+2) transport in via permease (no H+) (CD2tpp)
   Cadmium [periplasm] → Cadmium [cytosol]

25. Potassium transport in via proton symport (periplasm) (Kt2pp)
   H+ [periplasm] + Potassium [periplasm] → H+ [cytosol] + Potassium [cytosol]
   Genes: WP_013125807.1

26. Potassium transport out via proton antiport (periplasm) (Kt3pp)
   Potassium [cytosol] + H+ [periplasm] → H+ [cytosol] + Potassium [periplasm]
   Genes: WP_013125807.1 or WP_013126308.1

27. Nickle (Ni+2) transport out via proton antiport (periplasm) (NI2t3pp)
   Nickel [cytosol] + H+ [periplasm] → H+ [cytosol] + Nickel [periplasm]
   Genes: WP_013127618.1

28. Nickel transport via ABC system (uptake, periplasm) (NI2uabcpp), EC 3.6.3.24
   ATP [cytosol] + H2O [cytosol] + Nickel [periplasm] → ADP [cytosol] + H+ [cytosol] + Nickel [cytosol] + Phosphate [cytosol]
   Genes: WP_013125891.1

29. Zinc (Zn+2) transport out via proton antiport (periplasm) (ZN2t3pp)
   Zinc [cytosol] + H+ [periplasm] → H+ [cytosol] + Zinc [periplasm]
   Genes: WP_013127618.1

30. Zinc transport in via permease (no H+) (ZN2tpp)
   Zinc [periplasm] → Zinc [cytosol]

Genes: WP_013127790.1, WP_013127618.1, WP_013125168.1, WP_013128063.1, WP_013126038.1, WP_013124755.1, WP_013125534.1, WP_013128084.1, WP_013125807.1, WP_013126308.1, WP_013125891.1, WP_013127908.1, WP_083773772.1, WP_013127195.1, WP_013128491.1